Biotin metabolism in Vibrio mimicus VM603
Subsystem of AGORA2 Vibrio mimicus VM603, a genome-scale metabolic model of Vibrio mimicus VM603, version 2.01. It holds 17 reactions and 10 genes.

- L-alanine + H+ + Pimeloyl-CoA ⇌ 8-Amino-7-oxononanoate + CO2 + CoA in the cytosol. 8-amino-7-oxononanoate synthase (EC 2.3.1.47), no gene assigned.
- 8-Amino-7-oxononanoate + S-Adenosyl-L-methionine ⇌ S-Adenosyl-4-methylthio-2-oxobutanoate + 7,8-Diaminononanoate in the cytosol. adenosylmethionine-8-amino-7-oxononanoate transaminase (EC 2.6.1.62), encoded by 671074.4.2587.peg.
- ATP + CO2 + 7,8-Diaminononanoate → ADP + Dethiobiotin + 3 H+ + phosphate in the cytosol. dethiobiotin synthase (EC 6.3.3.3), encoded by 671074.4.2591.peg.
- S-Adenosyl-L-methionine + Dethiobiotin + Sulfur → Biotin + 5-Deoxyadenosine + H+ + L-methionine in the cytosol. Biotin synthase (EC 2.8.1.6), encoded by 671074.4.2588.peg.
- Biotin amide + H2O ⇌ Biotin + Ammonium in the cytosol. Biotin-amide amidohydrolase, encoded by WP_001130848.1 or VMB_RS09075.
- Holocarboxylase (biotin covalent bound to Lys residue of apoC) + ATP + Bicarbonate → ADP + Carboxybiotin-carboxyl-carrier protein + H+ + phosphate in the cytosol. biotin-carboxyl-carrier-protein:carbon-dioxide ligase (ADP-forming), encoded by (unknown gene and VMB_RS18060 and VMB_RS07620 and VMB_RS18065) or WP_001265383.1.
- Biocytin + H2O → Biotin + L-lysine in the cytosol. Biotinidase (Biotin) (EC 3.5.1.12), encoded by WP_001130848.1 or VMB_RS09075.
- S-Adenosyl-L-methionine + Malonyl-CoA → S-Adenosyl-L-homocysteine + Malonyl-CoA methyl ester in the cytosol. Malonyl-CoA methyltransferase BioC (EC 2.1.1.197), no gene assigned.
- H+ + Malonyl-[acyl-carrier protein] + Malonyl-CoA methyl ester → 3-ketoglutaryl-ACP methyl ester + CO2 + CoA in the cytosol. Malonyl-CoA condensation catalyzed by FabH, no gene assigned.
- 3-ketoglutaryl-ACP methyl ester + H+ + NADPH → 3-hydroxyglutaryl-ACP methyl ester + NADP+ in the cytosol. 3-ketoacyl-ACP-reductase (FabG), no gene assigned.
- 3-hydroxyglutaryl-ACP methyl ester → Enoylglutaryl-ACP methyl ester + H2O in the cytosol. 3-hydroxyacyl-ACP-dehydratase (FabZ), no gene assigned.
- Enoylglutaryl-ACP methyl ester + H+ + NADPH → Glutaryl-ACP methyl ester + NADP+ in the cytosol. Enoyl-ACP-reductase (FabI), no gene assigned.
- Glutaryl-ACP methyl ester + H+ + Malonyl-[acyl-carrier protein] → 3-ketopimeloyl-ACP methyl ester + acyl carrier protein + CO2 in the cytosol. Glutaryl-ACP condensation catalyzed by FabB or FabF, no gene assigned.
- 3-ketopimeloyl-ACP methyl ester + H+ + NADPH → 3-hydroxypimeloyl-ACP methyl ester + NADP+ in the cytosol. 3-ketoacyl-ACP-reductase (FabG), no gene assigned.
- 3-hydroxypimeloyl-ACP methyl ester → Enoylpimeloyl-ACP methyl ester + H2O in the cytosol. 3-hydroxyacyl-ACP-dehydratase (FabZ), no gene assigned.
- Enoylpimeloyl-ACP methyl ester + H+ + NADPH → NADP+ + Pimeloyl-ACP methyl ester in the cytosol. Enoyl-ACP-reductase (FabI), no gene assigned.
- H2O + Pimeloyl-ACP methyl ester → H+ + methanol + Pimeloyl-ACP in the cytosol. Cleavage of ester from pimeloyl-ACP methyl ester (BioH) (EC 3.1.1.85), encoded by 671074.4.918_4.peg.